L-threonine biosynthesis in Clostridium saccharobutylicum DSM 13864

Class: Amino-acid biosynthesis. Proteins placed by automatic annotation (unreviewed entries).

Sub-pathway: L-threonine from L-aspartate
Step 1 of 5: aspartate kinase (EC 2.7.2.4). Genes: dapG (CLSA_c14500, U5MPF7), yclM (CLSA_c11600, U5MR60)
  L-aspartate + ATP = 4-phospho-L-aspartate + ADP [RHEA:23776]
Step 2 of 5: aspartate-semialdehyde dehydrogenase (EC 1.2.1.11). Genes: asd (CLSA_c27500, U5MSZ5)
  L-aspartate 4-semialdehyde + phosphate + NADP(+) = 4-phospho-L-aspartate + NADPH + H(+) [RHEA:24284]
Step 3 of 5: homoserine dehydrogenase (EC 1.1.1.3). Genes: hom (CLSA_c28350, U5MSL7)
  L-homoserine + NADP(+) = L-aspartate 4-semialdehyde + NADPH + H(+) [RHEA:15761]
Step 4 of 5: homoserine kinase (EC 2.7.1.39). Genes: thrB (CLSA_c31510, U5MXD3)
  L-homoserine + ATP = O-phospho-L-homoserine + ADP + H(+) [RHEA:13985]
